One subsystem of Model Exported from COBRA Toolbox (emilpaulitz/PCM), a genome-scale metabolic model of Adiantum capillus-veneris: 5 reactions and 2 genes.

- alpha-Ketoglutarate, 2-Oxoglutarate + H+, proton + L-Tyrosine <-> Glutamate + 3-(4-Hydroxyphenyl)pyruvate in the chloroplast. L-tyrosine:2-oxoglutarate aminotransferase (EC 2.6.1.1, 2.6.1.9), no gene assigned.
- O2, oxygen + 3-(4-Hydroxyphenyl)pyruvate -> CO2, carbon dioxide + Homogentisate in the chloroplast. 4-hydroxyphenylpyruvate:oxygen oxidoreductase (hydroxylating,decarboxylating); 1.13.11.27, encoded by AT1G06570.
- all-trans-Nonaprenyl diphosphate + Homogentisate <-> CO2, carbon dioxide + Diphosphate, Pyrophosphate + 3 H+, proton + 2-Methyl-6-solanyl-1,4-benzoquinol in the chloroplast. all-trans-nonaprenyl-diphosphate:homogentisate nonaprenyltransferase (decarboxylating); 2.5.1.117, no gene assigned.
- 3 H+, proton + 5 [PR0101] Isopentenyl_diphosphate + Geranylgeranyl_diphosphate -> 5 Diphosphate, Pyrophosphate + all-trans-Nonaprenyl diphosphate in the chloroplast. geranylgeranyl-diphosphate:isopentenyl-diphosphate transtransferase (adding 5 isopentenyl units; 2.5.1.85, no gene assigned.
- S-Adenosylmethionine + 2-Methyl-6-solanyl-1,4-benzoquinol -> Adenosylhomocysteine + H+, proton + Plastoquinol-9 in the chloroplast. S-adenosyl-L-methionine:2-methyl-6-solanyl-1,4-benzoquinol C3-methyltransferase (EC 2.1.1.295), encoded by LOC147420634.

Subsystem: Plastoquinone biosynthesis